# DCAR_027093 targets (part 1 of 2)

Organism: Daucus carota
Source: PlantRegMap
Method: promoter scan with the factor's binding motif, no further support

Genes with the motif in their promoter (2424):
DCAR_014092, DCAR_026804, DCAR_005332, DCAR_032146, DCAR_029515, DCAR_019882, DCAR_002712, DCAR_026360, DCAR_009698, DCAR_021883, DCAR_011564, DCAR_019466, DCAR_014982, DCAR_006995, DCAR_002429, DCAR_028054, DCAR_000640, DCAR_016464, DCAR_008557, DCAR_030798, DCAR_010580, DCAR_016801, DCAR_009759, DCAR_005391, DCAR_006949,
DCAR_016358, DCAR_013937, DCAR_002668, DCAR_008768, DCAR_020719, DCAR_011167, DCAR_032378, DCAR_010167, DCAR_022429, DCAR_011531, DCAR_027269, DCAR_021779, DCAR_018759, DCAR_027118, DCAR_004117, DCAR_003681, DCAR_019843, DCAR_021956, DCAR_019765, DCAR_018118, DCAR_010893, DCAR_024949, DCAR_014858, DCAR_025032, DCAR_022578,
DCAR_017806, DCAR_030516, DCAR_010547, DCAR_028704, DCAR_018874, DCAR_025569, DCAR_030801, DCAR_017634, DCAR_013157, DCAR_015488, DCAR_009812, DCAR_006884, DCAR_022004, DCAR_014123, DCAR_011707, DCAR_000900, DCAR_006475, DCAR_008019, DCAR_030772, DCAR_006807, DCAR_029243, DCAR_020869, DCAR_009938, DCAR_014094, DCAR_005258,
DCAR_014128, DCAR_017711, DCAR_005917, DCAR_026395, DCAR_005902, DCAR_008012, DCAR_030002, DCAR_008904, DCAR_013440, DCAR_011403, DCAR_030039, DCAR_005752, DCAR_011879, DCAR_022448, DCAR_004463, DCAR_012955, DCAR_017502, DCAR_024189, DCAR_015244, DCAR_011731, DCAR_020372, DCAR_027187, DCAR_026967, DCAR_008016, DCAR_003271,
DCAR_015514, DCAR_012730, DCAR_009843, DCAR_002612, DCAR_005389, DCAR_011295, DCAR_011261, DCAR_005448, DCAR_003019, DCAR_019685, DCAR_025515, DCAR_021621, DCAR_013207, DCAR_007421, DCAR_006912, DCAR_003195, DCAR_030457, DCAR_019806, DCAR_006178, DCAR_010502, DCAR_008023, DCAR_032183, DCAR_014235, DCAR_004676, DCAR_030183,
DCAR_021847, DCAR_023945, DCAR_010829, DCAR_016157, DCAR_019900, DCAR_015108, DCAR_002821, DCAR_017305, DCAR_013545, DCAR_022028, DCAR_020931, DCAR_023985, DCAR_026752, DCAR_001777, DCAR_009557, DCAR_026485, DCAR_000747, DCAR_016698, DCAR_030589, DCAR_001640, DCAR_009529, DCAR_024716, DCAR_017567, DCAR_007565, DCAR_016689,
DCAR_030705, DCAR_023372, DCAR_025751, DCAR_007055, DCAR_019011, DCAR_018815, DCAR_031101, DCAR_008395, DCAR_006544, DCAR_010920, DCAR_010766, DCAR_000761, DCAR_024542, DCAR_011878, DCAR_021683, DCAR_028898, DCAR_013467, DCAR_030245, DCAR_025266, DCAR_029969, DCAR_012181, DCAR_023640, DCAR_030423, DCAR_017974, DCAR_010000,
DCAR_000288, DCAR_028746, DCAR_016779, DCAR_022170, DCAR_017709, DCAR_017247, DCAR_029089, DCAR_029393, DCAR_016731, DCAR_021904, DCAR_021537, DCAR_022196, DCAR_031153, DCAR_023615, DCAR_001451, DCAR_009016, DCAR_008493, DCAR_004749, DCAR_011926, DCAR_020795, DCAR_029748, DCAR_002846, DCAR_024856, DCAR_026760, DCAR_010340,
DCAR_021045, DCAR_029810, DCAR_013474, DCAR_023180, DCAR_005776, DCAR_000961, DCAR_025474, DCAR_007812, DCAR_002944, DCAR_006150, DCAR_020619, DCAR_028222, DCAR_026478, DCAR_022766, DCAR_025304, DCAR_014514, DCAR_023048, DCAR_019802, DCAR_012420, DCAR_007000, DCAR_025143, DCAR_027260, DCAR_018752, DCAR_011326, DCAR_027898,
DCAR_021583, DCAR_007675, DCAR_009204, DCAR_020279, DCAR_008585, DCAR_003274, DCAR_000127, DCAR_002153, DCAR_010872, DCAR_013638, DCAR_027814, DCAR_032145, DCAR_021314, DCAR_001434, DCAR_022938, DCAR_006395, DCAR_029144, DCAR_004570, DCAR_007113, DCAR_013477, DCAR_014517, DCAR_006430, DCAR_005607, DCAR_016283, DCAR_027699,
DCAR_001678, DCAR_013834, DCAR_020877, DCAR_001058, DCAR_016245, DCAR_020058, DCAR_026589, DCAR_019756, DCAR_005283, DCAR_023870, DCAR_031710, DCAR_011242, DCAR_005950, DCAR_020864, DCAR_028696, DCAR_006296, DCAR_006140, DCAR_030044, DCAR_021495, DCAR_022172, DCAR_006685, DCAR_008203, DCAR_013231, DCAR_022242, DCAR_009066,
DCAR_005948, DCAR_007435, DCAR_006480, DCAR_008503, DCAR_009784, DCAR_025614, DCAR_021261, DCAR_008186, DCAR_006253, DCAR_003028, DCAR_005815, DCAR_000512, DCAR_024463, DCAR_016751, DCAR_009336, DCAR_028381, DCAR_009412, DCAR_026354, DCAR_025298, DCAR_019677, DCAR_012464, DCAR_016034, DCAR_013094, DCAR_006010, DCAR_022739,
DCAR_027981, DCAR_007169, DCAR_018304, DCAR_023963, DCAR_007019, DCAR_007907, DCAR_023041, DCAR_024282, DCAR_006524, DCAR_002445, DCAR_027523, DCAR_022689, DCAR_023305, DCAR_016656, DCAR_021135, DCAR_020243, DCAR_014612, DCAR_002833, DCAR_023468, DCAR_026569, DCAR_007586, DCAR_032382, DCAR_013373, DCAR_005174, DCAR_031798,
DCAR_025261, DCAR_018800, DCAR_018223, DCAR_006447, DCAR_002397, DCAR_006040, DCAR_029950, DCAR_022493, DCAR_010126, DCAR_013187, DCAR_032239, DCAR_005321, DCAR_008811, DCAR_014433, DCAR_020922, DCAR_029480, DCAR_027795, DCAR_010977, DCAR_011646, DCAR_000815, DCAR_012922, DCAR_002041, DCAR_030040, DCAR_013579, DCAR_023641,
DCAR_003499, DCAR_027660, DCAR_000603, DCAR_014575, DCAR_022991, DCAR_002273, DCAR_025194, DCAR_003396, DCAR_003918, DCAR_025299, DCAR_027928, DCAR_002837, DCAR_019063, DCAR_015012, DCAR_012679, DCAR_014348, DCAR_030888, DCAR_007472, DCAR_025790, DCAR_011668, DCAR_016509, DCAR_001677, DCAR_029469, DCAR_000474, DCAR_025926,
DCAR_032062, DCAR_032117, DCAR_021601, DCAR_022514, DCAR_022139, DCAR_026898, DCAR_001197, DCAR_029026, DCAR_004075, DCAR_024991, DCAR_006793, DCAR_030993, DCAR_007192, DCAR_000592, DCAR_022198, DCAR_023210, DCAR_027980, DCAR_007533, DCAR_003726, DCAR_014130, DCAR_007231, DCAR_008352, DCAR_029446, DCAR_009364, DCAR_029289,
DCAR_028794, DCAR_015750, DCAR_011867, DCAR_019842, DCAR_009955, DCAR_018164, DCAR_009063, DCAR_009183, DCAR_007529, DCAR_012746, DCAR_019817, DCAR_025645, DCAR_026236, DCAR_007488, DCAR_019385, DCAR_014910, DCAR_020335, DCAR_017204, DCAR_014323, DCAR_011868, DCAR_021435, DCAR_007259, DCAR_009033, DCAR_011052, DCAR_026633,
DCAR_001481, DCAR_021102, DCAR_029983, DCAR_030816, DCAR_006215, DCAR_004283, DCAR_000296, DCAR_002005, DCAR_027805, DCAR_006427, DCAR_019173, DCAR_020541, DCAR_006633, DCAR_016715, DCAR_014290, DCAR_028288, DCAR_022030, DCAR_016271, DCAR_006790, DCAR_029747, DCAR_022598, DCAR_017203, DCAR_004440, DCAR_030894, DCAR_003547,
DCAR_003771, DCAR_022881, DCAR_017896, DCAR_009947, DCAR_031350, DCAR_021193, DCAR_023275, DCAR_003685, DCAR_025496, DCAR_032258, DCAR_010665, DCAR_026291, DCAR_018327, DCAR_008020, DCAR_005028, DCAR_014271, DCAR_014445, DCAR_032174, DCAR_001150, DCAR_027174, DCAR_024027, DCAR_007789, DCAR_006811, DCAR_019314, DCAR_011813,
DCAR_029386, DCAR_009695, DCAR_015115, DCAR_014101, DCAR_002727, DCAR_027866, DCAR_012543, DCAR_016713, DCAR_020437, DCAR_020968, DCAR_008244, DCAR_001125, DCAR_017697, DCAR_025352, DCAR_014999, DCAR_027353, DCAR_009589, DCAR_004564, DCAR_013962, DCAR_014662, DCAR_011795, DCAR_003929, DCAR_028164, DCAR_016705, DCAR_031898,
DCAR_023017, DCAR_032213, DCAR_014528, DCAR_014381, DCAR_010210, DCAR_025798, DCAR_002593, DCAR_007654, DCAR_017718, DCAR_012934, DCAR_018754, DCAR_002836, DCAR_011587, DCAR_025300, DCAR_017614, DCAR_010660, DCAR_019256, DCAR_013876, DCAR_014074, DCAR_015650, DCAR_031680, DCAR_013895, DCAR_010542, DCAR_021492, DCAR_005080,
DCAR_013289, DCAR_001912, DCAR_024421, DCAR_021286, DCAR_016967, DCAR_025462, DCAR_027531, DCAR_011692, DCAR_004940, DCAR_007420, DCAR_004172, DCAR_024758, DCAR_016973, DCAR_006647, DCAR_002860, DCAR_027340, DCAR_014873, DCAR_019892, DCAR_001294, DCAR_008462, DCAR_022231, DCAR_023052, DCAR_012089, DCAR_009278, DCAR_022996,
DCAR_010082, DCAR_010895, DCAR_018600, DCAR_016243, DCAR_015458, DCAR_001398, DCAR_025332, DCAR_024582, DCAR_014523, DCAR_009290, DCAR_017922, DCAR_013290, DCAR_007788, DCAR_000642, DCAR_028087, DCAR_007593, DCAR_008564, DCAR_018920, DCAR_023693, DCAR_023329, DCAR_018380, DCAR_001311, DCAR_029427, DCAR_000668, DCAR_026516,
DCAR_025218, DCAR_024938, DCAR_019740, DCAR_029293, DCAR_005742, DCAR_010301, DCAR_020990, DCAR_008235, DCAR_012006, DCAR_004855, DCAR_000611, DCAR_025567, DCAR_001917, DCAR_028972, DCAR_006615, DCAR_013116, DCAR_016651, DCAR_027056, DCAR_013942, DCAR_012791, DCAR_015479, DCAR_009885, DCAR_013852, DCAR_011043, DCAR_007095,
DCAR_024672, DCAR_015775, DCAR_012926, DCAR_010689, DCAR_012070, DCAR_009909, DCAR_015327, DCAR_010016, DCAR_030534, DCAR_005772, DCAR_011381, DCAR_023307, DCAR_018635, DCAR_027227, DCAR_003979, DCAR_025075, DCAR_012496, DCAR_030239, DCAR_008652, DCAR_013576, DCAR_004795, DCAR_000720, DCAR_016736, DCAR_018940, DCAR_032526,
DCAR_013026, DCAR_027080, DCAR_025859, DCAR_004056, DCAR_028210, DCAR_025832, DCAR_025640, DCAR_016121, DCAR_015553, DCAR_024213, DCAR_010701, DCAR_032133, DCAR_017365, DCAR_001559, DCAR_014060, DCAR_029838, DCAR_003672, DCAR_018628, DCAR_029173, DCAR_017178, DCAR_002891, DCAR_006056, DCAR_021639, DCAR_000309, DCAR_004588,
DCAR_004933, DCAR_023513, DCAR_000377, DCAR_014423, DCAR_015180, DCAR_017855, DCAR_024126, DCAR_025255, DCAR_015909, DCAR_009503, DCAR_019435, DCAR_030786, DCAR_012708, DCAR_009553, DCAR_015538, DCAR_011995, DCAR_023485, DCAR_031190, DCAR_004039, DCAR_029694, DCAR_017238, DCAR_020281, DCAR_005394, DCAR_016929, DCAR_027602,
DCAR_022384, DCAR_009950, DCAR_008393, DCAR_019848, DCAR_002274, DCAR_005331, DCAR_013439, DCAR_027311, DCAR_002396, DCAR_028662, DCAR_028954, DCAR_007733, DCAR_029248, DCAR_031519, DCAR_025265, DCAR_021995, DCAR_005538, DCAR_021641, DCAR_020640, DCAR_003011, DCAR_018366, DCAR_028504, DCAR_013196, DCAR_003448, DCAR_028911,
DCAR_001795, DCAR_015562, DCAR_002452, DCAR_009258, DCAR_001960, DCAR_027405, DCAR_030713, DCAR_020203, DCAR_029433, DCAR_004727, DCAR_003149, DCAR_008866, DCAR_010934, DCAR_004679, DCAR_028537, DCAR_011763, DCAR_009301, DCAR_026387, DCAR_006424, DCAR_011818, DCAR_012749, DCAR_025237, DCAR_003623, DCAR_019814, DCAR_023660,
DCAR_012131, DCAR_004726, DCAR_026988, DCAR_005257, DCAR_004710, DCAR_027398, DCAR_025936, DCAR_003000, DCAR_007175, DCAR_023071, DCAR_028881, DCAR_027934, DCAR_023750, DCAR_032319, DCAR_020406, DCAR_031861, DCAR_010454, DCAR_005709, DCAR_013248, DCAR_028380, DCAR_026365, DCAR_027474, DCAR_020590, DCAR_000662, DCAR_002739,
DCAR_009277, DCAR_026818, DCAR_030367, DCAR_029510, DCAR_006446, DCAR_001233, DCAR_005597, DCAR_006809, DCAR_020974, DCAR_028012, DCAR_028454, DCAR_017003, DCAR_009321, DCAR_022118, DCAR_014176, DCAR_003862, DCAR_026055, DCAR_005161, DCAR_001789, DCAR_028840, DCAR_029590, DCAR_032517, DCAR_015484, DCAR_015877, DCAR_007888,
DCAR_027550, DCAR_007951, DCAR_020548, DCAR_025770, DCAR_020470, DCAR_013476, DCAR_021625, DCAR_018489, DCAR_015262, DCAR_013450, DCAR_014521, DCAR_023962, DCAR_011745, DCAR_003528, DCAR_014827, DCAR_013604, DCAR_004881, DCAR_030201, DCAR_013967, DCAR_025983, DCAR_008974, DCAR_029795, DCAR_022203, DCAR_032096, DCAR_009186,
DCAR_023369, DCAR_013614, DCAR_011592, DCAR_005704, DCAR_009022, DCAR_028014, DCAR_009753, DCAR_022944, DCAR_010326, DCAR_023150, DCAR_022101, DCAR_026964, DCAR_009856, DCAR_005626, DCAR_006316, DCAR_016964, DCAR_026573, DCAR_028782, DCAR_015669, DCAR_000646, DCAR_015496, DCAR_019130, DCAR_005064, DCAR_020896, DCAR_016617,
DCAR_006290, DCAR_024150, DCAR_020940, DCAR_001521, DCAR_027165, DCAR_020967, DCAR_030972, DCAR_016793, DCAR_030643, DCAR_017885, DCAR_021896, DCAR_016150, DCAR_026456, DCAR_023022, DCAR_021451, DCAR_010027, DCAR_014898, DCAR_029449, DCAR_014555, DCAR_026525, DCAR_017345, DCAR_010555, DCAR_007103, DCAR_012844, DCAR_000770,
DCAR_008679, DCAR_011311, DCAR_009602, DCAR_019070, DCAR_006145, DCAR_009548, DCAR_015486, DCAR_009283, DCAR_022970, DCAR_026031, DCAR_017580, DCAR_011630, DCAR_008830, DCAR_027557, DCAR_016310, DCAR_007057, DCAR_025229, DCAR_025750, DCAR_025619, DCAR_026460, DCAR_018738, DCAR_029613, DCAR_016824, DCAR_014917, DCAR_002118,
DCAR_009460, DCAR_031179, DCAR_027412, DCAR_032425, DCAR_001823, DCAR_024742, DCAR_002728, DCAR_007741, DCAR_023686, DCAR_008640, DCAR_029758, DCAR_030960, DCAR_013188, DCAR_008817, DCAR_003905, DCAR_021540, DCAR_021342, DCAR_007608, DCAR_021520, DCAR_028225, DCAR_009287, DCAR_022151, DCAR_003804, DCAR_016938, DCAR_017810,
DCAR_029500, DCAR_001610, DCAR_015087, DCAR_018792, DCAR_019317, DCAR_020236, DCAR_015049, DCAR_022224, DCAR_031802, DCAR_012666, DCAR_012771, DCAR_023456, DCAR_017610, DCAR_031151, DCAR_012792, DCAR_001450, DCAR_012822, DCAR_000295, DCAR_014109, DCAR_003610, DCAR_014964, DCAR_018465, DCAR_002029, DCAR_001449, DCAR_010402,
DCAR_028758, DCAR_011834, DCAR_031055, DCAR_024510, DCAR_000701, DCAR_017845, DCAR_017123, DCAR_021647, DCAR_011069, DCAR_026447, DCAR_002729, DCAR_032129, DCAR_007678, DCAR_012222, DCAR_026132, DCAR_020496, DCAR_019423, DCAR_002589, DCAR_014785, DCAR_017166, DCAR_016188, DCAR_028010, DCAR_011044, DCAR_002737, DCAR_019577,
DCAR_007803, DCAR_008734, DCAR_024362, DCAR_006168, DCAR_004489, DCAR_006652, DCAR_028988, DCAR_028992, DCAR_004680, DCAR_022211, DCAR_011811, DCAR_008833, DCAR_005493, DCAR_018317, DCAR_017262, DCAR_013802, DCAR_012390, DCAR_022488, DCAR_014213, DCAR_021506, DCAR_012919, DCAR_009147, DCAR_026344, DCAR_007948, DCAR_007372,
DCAR_004409, DCAR_024077, DCAR_019992, DCAR_024614, DCAR_021577, DCAR_003472, DCAR_014948, DCAR_005710, DCAR_010778, DCAR_024152, DCAR_022146, DCAR_020125, DCAR_009384, DCAR_024663, DCAR_029517, DCAR_012257, DCAR_017061, DCAR_018251, DCAR_003115, DCAR_021626, DCAR_022143, DCAR_006788, DCAR_009065, DCAR_023269, DCAR_023314,
DCAR_022933, DCAR_001956, DCAR_009656, DCAR_021442, DCAR_009343, DCAR_032060, DCAR_004118, DCAR_002843, DCAR_014894, DCAR_004427, DCAR_005426, DCAR_028361, DCAR_024605, DCAR_009561, DCAR_020396, DCAR_018637, DCAR_031839, DCAR_002709, DCAR_006006, DCAR_011737, DCAR_028353, DCAR_026508, DCAR_011437, DCAR_028698, DCAR_022584,
DCAR_022939, DCAR_008781, DCAR_023650, DCAR_008418, DCAR_022703, DCAR_027453, DCAR_009100, DCAR_009688, DCAR_011797, DCAR_023357, DCAR_003511, DCAR_019576, DCAR_002838, DCAR_019006, DCAR_007262, DCAR_020832, DCAR_014851, DCAR_003008, DCAR_002108, DCAR_002484, DCAR_015061, DCAR_016064, DCAR_016458, DCAR_018945, DCAR_005075,
DCAR_002419, DCAR_023621, DCAR_010367, DCAR_023646, DCAR_023999, DCAR_018210, DCAR_022115, DCAR_011898, DCAR_003674, DCAR_001021, DCAR_013364, DCAR_011385, DCAR_010085, DCAR_013850, DCAR_008770, DCAR_010499, DCAR_014282, DCAR_013856, DCAR_015258, DCAR_002875, DCAR_018332, DCAR_022510, DCAR_015260, DCAR_001198, DCAR_021662,
DCAR_022200, DCAR_009392, DCAR_002017, DCAR_031674, DCAR_019405, DCAR_017934, DCAR_006039, DCAR_018746, DCAR_003631, DCAR_007953, DCAR_006872, DCAR_023908, DCAR_018957, DCAR_001643, DCAR_011007, DCAR_007329, DCAR_012874, DCAR_010545, DCAR_016743, DCAR_000639, DCAR_020339, DCAR_027563, DCAR_014489, DCAR_001343, DCAR_029052,
DCAR_014052, DCAR_020432, DCAR_031569, DCAR_012225, DCAR_021239, DCAR_006515, DCAR_003436, DCAR_002293, DCAR_028518, DCAR_002647, DCAR_024109, DCAR_013797, DCAR_020883, DCAR_022669, DCAR_014117, DCAR_025501, DCAR_026620, DCAR_025198, DCAR_030215, DCAR_028737, DCAR_022630, DCAR_002539, DCAR_020127, DCAR_012862, DCAR_030211,
DCAR_013006, DCAR_022092, DCAR_012673, DCAR_010578, DCAR_018038, DCAR_021762, DCAR_022695, DCAR_006875, DCAR_029538, DCAR_003414, DCAR_019753, DCAR_014289, DCAR_030749, DCAR_007590, DCAR_009233, DCAR_018839, DCAR_023863, DCAR_006271, DCAR_031652, DCAR_000779, DCAR_007791, DCAR_025710, DCAR_013898, DCAR_006456, DCAR_017983,
DCAR_027454, DCAR_020726, DCAR_020207, DCAR_008967, DCAR_016768, DCAR_019048, DCAR_009401, DCAR_023260, DCAR_002476, DCAR_007278, DCAR_015125, DCAR_002675, DCAR_022890, DCAR_025922, DCAR_011478, DCAR_029953, DCAR_030134, DCAR_022195, DCAR_013658, DCAR_028249, DCAR_017915, DCAR_004381, DCAR_023943, DCAR_003148, DCAR_002411,
DCAR_030371, DCAR_002970, DCAR_001522, DCAR_003086, DCAR_013979, DCAR_025450, DCAR_020562, DCAR_031665, DCAR_015674, DCAR_025091, DCAR_031137, DCAR_026991, DCAR_029471, DCAR_013523, DCAR_001360, DCAR_029784, DCAR_019376, DCAR_011812, DCAR_009664, DCAR_020115, DCAR_032220, DCAR_018350, DCAR_007710, DCAR_026167, DCAR_020823,
DCAR_015022, DCAR_017573, DCAR_029727, DCAR_011277, DCAR_016535, DCAR_031813, DCAR_016649, DCAR_014522, DCAR_013412, DCAR_023912, DCAR_023128, DCAR_025752, DCAR_023998, DCAR_026444, DCAR_011156, DCAR_027631, DCAR_030236, DCAR_003079, DCAR_032426, DCAR_023008, DCAR_018306, DCAR_014726, DCAR_000753, DCAR_009382, DCAR_016722
